A KEGG organism pathway
Organism: Promicromonospora sp. Populi (Prokaryotes > Bacteria > Actinomycetota > Promicromonospora)
Genes are placed on KEGG's reference pathway by orthology. The organism may not use every step.
Only part of this genome's gene assignments is listed here.

[Reaction sequence 1 (genes listed for only part of it)]
(1) D-Fructose 6-phosphate => D-Glucosamine 6-phosphate. Reaction R00768.
(2) D-Glucosamine 6-phosphate <=> alpha-D-Glucosamine 1-phosphate. alpha-D-Glucosamine 1-phosphate <=> D-Glucosamine 6-phosphate (R02060, EC 5.4.2.10). Catalysed by phosphoglucosamine mutase: glmM (AB1046_19990).
(3) alpha-D-Glucosamine 1-phosphate => N-Acetyl-alpha-D-glucosamine 1-phosphate. Acetyl-CoA + alpha-D-Glucosamine 1-phosphate <=> CoA + N-Acetyl-alpha-D-glucosamine 1-phosphate (R05332, EC 2.3.1.157). Catalysed by bifunctional UDP-N-acetylglucosamine pyrophosphorylase / glucosamine-1-phosphate N-acetyltransferase: glmU (AB1046_13120).
(4) N-Acetyl-alpha-D-glucosamine 1-phosphate => UDP-N-acetyl-alpha-D-glucosamine. UTP + N-Acetyl-alpha-D-glucosamine 1-phosphate <=> Diphosphate + UDP-N-acetyl-alpha-D-glucosamine (R00416, EC 2.7.7.23). Catalysed by bifunctional UDP-N-acetylglucosamine pyrophosphorylase / glucosamine-1-phosphate N-acetyltransferase: glmU.

[Reaction sequence 2 (genes listed for only part of it)]
(1) D-Fructose 6-phosphate <=> D-Mannose 6-phosphate. D-Mannose 6-phosphate <=> D-Fructose 6-phosphate (R00772, EC 5.3.1.8). Catalysed by mannose-6-phosphate isomerase: manA (AB1046_12480).
(2) D-Mannose 6-phosphate <=> D-Mannose 1-phosphate (R01818, EC 5.4.2.8). Catalysed by phosphomannomutase: AB1046_22390.
(3) D-Mannose 1-phosphate <=> GDP-mannose. Reaction R00885.

[Further reactions]
  alpha-D-Glucose 6-phosphate <=> D-Glucose 1-phosphate. D-Glucose 1-phosphate <=> alpha-D-Glucose 6-phosphate (R00959, EC 5.4.2.2). Catalysed by phosphoglucomutase: pgm (AB1046_15685).
  alpha-D-Galactose => alpha-D-Galactose 1-phosphate. ATP + alpha-D-Galactose <=> ADP + alpha-D-Galactose 1-phosphate (R01092, EC 2.7.1.6). Catalysed by galactokinase: galK (AB1046_20710).
  UDP-glucose <=> UDP-alpha-D-galactose (R00291, EC 5.1.3.2). Catalysed by UDP-glucose 4-epimerase: galE (AB1046_04410).
  UDP-N-acetyl-alpha-D-glucosamine <=> UDP-N-acetyl-D-mannosamine (R00420, EC 5.1.3.14). Catalysed by UDP-N-acetylglucosamine 2-epimerase (non-hydrolysing): wecB (AB1046_22360).
  N-Acetyl-D-glucosamine => N-Acetyl-D-glucosamine 6-phosphate. Protein N(pi)-phospho-L-histidine + N-Acetyl-D-glucosamine <=> Protein histidine + N-Acetyl-D-glucosamine 6-phosphate (R05199, EC 2.7.1.193). Catalysed by sugar PTS system EIIA component: AB1046_15550.
  Chitobiose => N-Acetyl-D-glucosamine. Chitobiose + H2O <=> 2 N-Acetyl-D-glucosamine (R00022, EC 3.2.1.52). Catalysed by beta-N-acetylhexosaminidase: AB1046_15960.
  N-Acetylmuramate => N-Acetylmuramic acid 6-phosphate. N-Acetylmuramate + Protein N(pi)-phospho-L-histidine <=> N-Acetylmuramic acid 6-phosphate + Protein histidine (R08559, EC 2.7.1.192). Catalysed by sugar PTS system EIIA component: AB1046_15550.
  alpha-D-Glucose 6-phosphate <=> beta-D-Fructose 6-phosphate (R02740, EC 5.3.1.9). Catalysed by glucose-6-phosphate isomerase: pgi (AB1046_15315).
  alpha-D-Glucose 6-phosphate <=> D-Fructose 6-phosphate (R13199, EC 5.3.1.9). Catalysed by glucose-6-phosphate isomerase: pgi.
  D-Glucose 1-phosphate <=> ADP-glucose. ATP + D-Glucose 1-phosphate <=> Diphosphate + ADP-glucose (R00948, EC 2.7.7.27). Catalysed by glucose-1-phosphate adenylyltransferase: glgC (AB1046_02995).
  D-Glucose 1-phosphate => dTDP-glucose. dTTP + D-Glucose 1-phosphate <=> Diphosphate + dTDP-glucose (R02328, EC 2.7.7.24). Catalysed by glucose-1-phosphate thymidylyltransferase: rfbA (AB1046_22290).
  1,4-beta-D-Xylan => D-Xylose. D-Xylose + 1,4-beta-D-Xylan <=> 1,4-beta-D-Xylan + H2O (R01433, EC 3.2.1.37). Catalysed by xylan 1,4-beta-xylosidase: AB1046_02625.
  D-Glucose => alpha-D-Glucose 6-phosphate. Protein N(pi)-phospho-L-histidine + D-Glucose <=> Protein histidine + alpha-D-Glucose 6-phosphate (R02738, EC 2.7.1.199). Catalysed by sugar PTS system EIIA component: AB1046_15550.

The pathway described above: Amino sugar and nucleotide sugar metabolism - Promicromonospora sp. Populi
KEGG pathway prou00520
Class: Metabolism > Glycan biosynthesis and metabolism

[Modules complete in this genome]
  UDP-Glc biosynthesis, Glc => UDP-Glc (M00549)
  UDP-GlcNAc biosynthesis, prokaryotes, Fru-6P => UDP-GlcNAc (M00909)
  UDP-MurNAc biosynthesis, Fru-6P => UDP-MurNAc (M00995)
  GDP-Man biosynthesis, Fru-6P => GDP-Man (M01000)
